UDP-alpha-D-xylose biosynthesis in Myotis brandtii

Class: Nucleotide-sugar biosynthesis. Proteins placed by automatic annotation (unreviewed entries).

Sub-pathway: UDP-alpha-D-xylose from UDP-alpha-D-glucuronate
Step 1 of 1: UDP-glucuronate decarboxylase (EC 4.1.1.35). Genes: D623_10002623 (S7MRA5)
  UDP-alpha-D-glucuronate + H(+) = UDP-alpha-D-xylose + CO2 [RHEA:23916]
